L-arginine biosynthesis in Herbinix luporum

Class: Amino-acid biosynthesis. Proteins placed by automatic annotation (unreviewed entries).

Sub-pathway: L-arginine from L-ornithine and carbamoyl phosphate
Step 2 of 3: argininosuccinate synthase (EC 6.3.4.5). Genes: argG (SD1D_0776, A0A0K8J4Q4)
  L-citrulline + L-aspartate + ATP = 2-(N(omega)-L-arginino)succinate + AMP + diphosphate + H(+) [RHEA:10932]
Step 3 of 3: argininosuccinate lyase (EC 4.3.2.1). Genes: argH (SD1D_0691, A0A0K8J4F6)
  2-(N(omega)-L-arginino)succinate = fumarate + L-arginine [RHEA:24020]

Sub-pathway: N(2)-acetyl-L-ornithine from L-glutamate
Step 1 of 4: amino-acid N-acetyltransferase (EC 2.3.1.1); glutamate N-acetyltransferase (EC 2.3.1.35). Genes: argJ1 (SD1D_0778, A0A0K8J3U6)
  L-glutamate + acetyl-CoA = N-acetyl-L-glutamate + CoA + H(+) [RHEA:24292]
  N(2)-acetyl-L-ornithine + L-glutamate = N-acetyl-L-glutamate + L-ornithine [RHEA:15349]
Step 2 of 4: acetylglutamate kinase (EC 2.7.2.8). Genes: argB (SD1D_0779, A0A0K8J4B5)
  N-acetyl-L-glutamate + ATP = N-acetyl-L-glutamyl 5-phosphate + ADP [RHEA:14629]
Step 3 of 4: N-acetyl-gamma-glutamyl-phosphate reductase (EC 1.2.1.38). Genes: argC2 (SD1D_0485, A0A0K8J3H0)
  N-acetyl-L-glutamate 5-semialdehyde + phosphate + NADP(+) = N-acetyl-L-glutamyl 5-phosphate + NADPH + H(+) [RHEA:21588]
Step 4 of 4: acetylornithine transaminase (EC 2.6.1.11). Genes: argD (SD1D_0780, A0A0K8J4R4)
  N(2)-acetyl-L-ornithine + 2-oxoglutarate = N-acetyl-L-glutamate 5-semialdehyde + L-glutamate [RHEA:18049]

Not placed at a step:
Other members. Genes: argR (SD1D_1721, A0A0K8J6M9)
